L-kynurenine degradation in Beauveria bassiana ARSEF 2860

Class: Amino-acid degradation. Proteins placed by automatic annotation (unreviewed entries).

Sub-pathway: L-alanine and anthranilate from L-kynurenine
Step 1 of 1: kynureninase (EC 3.7.1.3). Genes: BNA5 (BBA_00887, J5K0E5)
  3-hydroxy-L-kynurenine + H2O = 3-hydroxyanthranilate + L-alanine + H(+) [RHEA:25143]
  L-kynurenine + H2O = anthranilate + L-alanine + H(+) [RHEA:16813]
